Organism: Salvia miltiorrhiza Bunge
Source: RedsageCyc enzyme list, placed on PMN pathways by enzyme name (computationally predicted pathway/genome database)

Steps:
1. (2E,6E)-farnesyl diphosphate + 5 3-methylbut-3-en-1-yl diphosphate => all-trans-octaprenyl diphosphate + 5 diphosphate (EC 2.5.1.90)
   enzyme: all-trans-octaprenyl-diphosphate synthase, encoded by SMIL_00021985, SMIL_00028562

Genes (2): SMIL_00021985, SMIL_00028562

Pathway name: octaprenyl diphosphate biosynthesis

Identifier: PWY-5783
Pathway class: All-trans Polyprenyl Diphosphate Biosynthesis
Linked pathways: all-trans-octaprenyl diphosphate -> demethylmenaquinol-8 biosynthesis I; (2E,6E)-farnesyl diphosphate -> trans, trans-farnesyl diphosphate biosynthesis; all-trans-octaprenyl diphosphate -> demethylmenaquinol-8 biosynthesis I -> ubiquinol-8 biosynthesis (early decarboxylation)
Evidence in the reference record: experimental

Summary (from the reference record of this pathway):
In this pathway multiple units of isopentenyl diphosphate (IPP) undergo a series of polymerizations to form a polyisoprenoid chain.

The sequential addition of isoprenyl units to (2E,6E)-farnesyl diphosphate is performed by polyprenyl diphosphate synthase enzymes such as the Escherichia coli enzyme octaprenyl diphosphate synthase.

Additional isoprenoid units are added to a maximal length that is determined by the specific enzyme. Most organisms generate polyprenyl chains of predominantly one length. Once completed, the polyprenyl chain is incorporated into other molecules, such as quinones. The enzyme that attaches the polyprenyl chain to the quinone precursor molecule does not have a preference towards a particular length. Thus, the length of the polyprenyl chain in the mature quinone molecule is determined by the predominant polyprenyl diphosphate synthase enzyme of the organism.

In most organisms there is one type of a predominant quinone, with a specific polyprenyl chain length. However, most organisms also have minor amounts of quinones with a different polyprenyl chain length. Quinones containing chains of 8 prenyl units are found in all kingdoms of life. They are particularly common among the Archaea (in the form of menaquinone-8) and the Enterobacteriaceae. For a review detailing the distribution of polyprenyl chain length in different bacteria, see [PMID 7022156].

In Escherichia coli K-12 the initial addition of two isoprenyl units to form (2E,6E)-farnesyl diphosphate is catalyzed by geranyl diphosphate synthase / farnesyl diphosphate synthase, encoded by ispA. Additional isoprenoid units are added sequentially to a maximal length of 8 units by octaprenyl diphosphate synthase, encoded by ispB.
